A KEGG organism pathway
Organism: Rahnella victoriana (Prokaryotes > Bacteria > Enterobacteria > Rahnella)
Genes are placed on KEGG's reference pathway by orthology. The organism may not use every step.

Reaction sequence 1
(1) UDP-N-acetyl-alpha-D-glucosamine => UDP-3-O-(3-hydroxytetradecanoyl)-N-acetylglucosamine. (3R)-3-Hydroxytetradecanoyl-[acyl-carrier protein] + UDP-N-acetyl-alpha-D-glucosamine <=> Acyl-carrier protein + UDP-3-O-(3-hydroxytetradecanoyl)-N-acetylglucosamine (R04567, EC 2.3.1.129). Catalysed by UDP-N-acetylglucosamine acyltransferase: lpxA (J9880_12005), lpxA (J9880_19765).
(2) UDP-3-O-(3-hydroxytetradecanoyl)-N-acetylglucosamine => UDP-3-O-(3-hydroxytetradecanoyl)-D-glucosamine. UDP-3-O-(3-hydroxytetradecanoyl)-N-acetylglucosamine + H2O <=> UDP-3-O-(3-hydroxytetradecanoyl)-D-glucosamine + Acetate (R04587, EC 3.5.1.108). Catalysed by UDP-3-O-[3-hydroxymyristoyl] N-acetylglucosamine deacetylase: lpxC (J9880_04140).
(3) UDP-3-O-(3-hydroxytetradecanoyl)-D-glucosamine => UDP-2,3-bis(3-hydroxytetradecanoyl)glucosamine. UDP-3-O-(3-hydroxytetradecanoyl)-D-glucosamine + (3R)-3-Hydroxytetradecanoyl-[acyl-carrier protein] <=> UDP-2,3-bis(3-hydroxytetradecanoyl)glucosamine + Acyl-carrier protein (R04550, EC 2.3.1.191). Catalysed by UDP-3-O-[3-hydroxymyristoyl] glucosamine N-acyltransferase: lpxD (J9880_11995).
(4) UDP-2,3-bis(3-hydroxytetradecanoyl)glucosamine => Lipid X. UDP-2,3-bis(3-hydroxytetradecanoyl)glucosamine + H2O <=> UMP + Lipid X (R04549, EC 3.6.1.54). Catalysed by UDP-2,3-diacylglucosamine hydrolase: lpxH (J9880_02170).
(5) UDP-2,3-bis(3-hydroxytetradecanoyl)glucosamine + Lipid X => Lipid A disaccharide. UDP-2,3-bis(3-hydroxytetradecanoyl)glucosamine + Lipid X <=> UDP + Lipid A disaccharide (R04606, EC 2.4.1.182). Catalysed by lipid-A-disaccharide synthase: lpxB (J9880_12010).
(6) Lipid A disaccharide => 2,3,2'3'-Tetrakis(3-hydroxytetradecanoyl)-D-glucosaminyl-1,6-beta-D-glucosamine 1,4'-bisphosphate. ATP + Lipid A disaccharide <=> ADP + 2,3,2'3'-Tetrakis(3-hydroxytetradecanoyl)-D-glucosaminyl-1,6-beta-D-glucosamine 1,4'-bisphosphate (R04657, EC 2.7.1.130). Catalysed by tetraacyldisaccharide 4'-kinase: lpxK (J9880_15290).
(7) 2,3,2'3'-Tetrakis(3-hydroxytetradecanoyl)-D-glucosaminyl-1,6-beta-D-glucosamine 1,4'-bisphosphate => 3-Deoxy-D-manno-octulosonyl-lipid IV(A). 2,3,2'3'-Tetrakis(3-hydroxytetradecanoyl)-D-glucosaminyl-1,6-beta-D-glucosamine 1,4'-bisphosphate + CMP-3-deoxy-D-manno-octulosonate <=> 3-Deoxy-D-manno-octulosonyl-lipid IV(A) + CMP (R04658, EC 2.4.99.12). Catalysed by 3-deoxy-D-manno-octulosonic-acid transferase: waaA (J9880_07320).
(8) 3-Deoxy-D-manno-octulosonyl-lipid IV(A) => KDO2-lipid IVA. 3-Deoxy-D-manno-octulosonyl-lipid IV(A) + CMP-3-deoxy-D-manno-octulosonate <=> KDO2-lipid IVA + CMP (R05074, EC 2.4.99.13). Catalysed by 3-deoxy-D-manno-octulosonic-acid transferase: waaA.
(9) KDO2-lipid IVA => Lauroyl-KDO2-lipid IV(A). Dodecanoyl-[acyl-carrier protein] + KDO2-lipid IVA <=> Lauroyl-KDO2-lipid IV(A) + Acyl-carrier protein (R05146, EC 2.3.1.241). Catalysed by Kdo2-lipid IVA lauroyltransferase/acyltransferase: J9880_00715.
(10) Lauroyl-KDO2-lipid IV(A) => KDO2-lipid A. Tetradecanoyl-[acp] + Lauroyl-KDO2-lipid IV(A) <=> KDO2-lipid A + Acyl-carrier protein (R05075, EC 2.3.1.243). Catalysed by lauroyl-Kdo2-lipid IVA myristoyltransferase: lpxM (J9880_19445).

Further reactions
1-Dephospho-KDO2-lipid A => 1-PEtN-KDO2-lipid A. Phosphatidylethanolamine + 1-Dephospho-KDO2-lipid A <=> Diacylglycerol + 1-PEtN-KDO2-lipid A (R12202, EC 2.7.8.43). Catalysed by lipid A ethanolaminephosphotransferase: J9880_19770.
Undecaprenyl phosphate alpha-L-Ara4N + 2,3,2'3'-Tetrakis(3-hydroxytetradecanoyl)-D-glucosaminyl-1,6-beta-D-glucosamine 1,4'-bisphosphate => Lipid IIA. Undecaprenyl phosphate alpha-L-Ara4N + 2,3,2'3'-Tetrakis(3-hydroxytetradecanoyl)-D-glucosaminyl-1,6-beta-D-glucosamine 1,4'-bisphosphate <=> Lipid IIA + di-trans,poly-cis-Undecaprenyl phosphate (R09773, EC 2.4.2.43). Catalysed by 4-amino-4-deoxy-L-arabinose transferase: arnT (J9880_20965).
Lipid IIA => Lipid IIB. Palmitoylphosphatidylcholine + Lipid IIA <=> 2-Acyl-sn-glycero-3-phosphocholine + Lipid IIB (R12206, EC 2.3.1.251). Catalysed by lipid IVA palmitoyltransferase: pagP (J9880_02835), pagP (J9880_21480).
2,3,2'3'-Tetrakis(3-hydroxytetradecanoyl)-D-glucosaminyl-1,6-beta-D-glucosamine 1,4'-bisphosphate => Lipid IVB. Palmitoylphosphatidylcholine + 2,3,2'3'-Tetrakis(3-hydroxytetradecanoyl)-D-glucosaminyl-1,6-beta-D-glucosamine 1,4'-bisphosphate <=> 2-Acyl-sn-glycero-3-phosphocholine + Lipid IVB (R12187, EC 2.3.1.251). Catalysed by lipid IVA palmitoyltransferase: pagP.
Undecaprenyl phosphate alpha-L-Ara4N + Lipid IVB => Lipid IIB. Undecaprenyl phosphate alpha-L-Ara4N + Lipid IVB <=> Lipid IIB + di-trans,poly-cis-Undecaprenyl phosphate (R12207, EC 2.4.2.43). Catalysed by 4-amino-4-deoxy-L-arabinose transferase: arnT.
Deacyl-lipid IVA => Deacyl-lipid IVB. Palmitoylphosphatidylcholine + Deacyl-lipid IVA <=> 2-Acyl-sn-glycero-3-phosphocholine + Deacyl-lipid IVB (R12200, EC 2.3.1.251). Catalysed by lipid IVA palmitoyltransferase: pagP.
KDO2-lipid IVA => (9Z)-Hexadec-9-enoyl-KDO2-lipid IV(A). Hexadecenoyl-[acyl-carrier protein] + KDO2-lipid IVA <=> (9Z)-Hexadec-9-enoyl-KDO2-lipid IV(A) + Acyl-carrier protein (R10906, EC 2.3.1.242). Catalysed by KDO2-lipid IV(A) palmitoleoyltransferase: lpxP (J9880_05605).
(9Z)-Hexadec-9-enoyl-KDO2-lipid IV(A) => Palmitoleoyl-myristoyl-KDO2-lipid A. Tetradecanoyl-[acp] + (9Z)-Hexadec-9-enoyl-KDO2-lipid IV(A) <=> Palmitoleoyl-myristoyl-KDO2-lipid A + Acyl-carrier protein (R12197, EC 2.3.1.243). Catalysed by lauroyl-Kdo2-lipid IVA myristoyltransferase: lpxM.
Undecaprenyl phosphate alpha-L-Ara4N + KDO2-lipid A => alpha-Kdo-(2->4)-alpha-Kdo-(2->6)-[4-P-L-Ara4N]-lipid A. KDO2-lipid A + Undecaprenyl phosphate alpha-L-Ara4N <=> alpha-Kdo-(2->4)-alpha-Kdo-(2->6)-[4-P-L-Ara4N]-lipid A + di-trans,poly-cis-Undecaprenyl phosphate (R09781, EC 2.4.2.43). Catalysed by 4-amino-4-deoxy-L-arabinose transferase: arnT.
KDO2-lipid A => KDO2-lipid A 1-diphosphate. di-trans,poly-cis-Undecaprenyl diphosphate + KDO2-lipid A <=> di-trans,poly-cis-Undecaprenyl phosphate + KDO2-lipid A 1-diphosphate (R11186, EC 2.7.4.29). Catalysed by Kdo2-lipid A phosphotransferase: J9880_14450.
KDO2-lipid A => PEtN-KDO2-lipid A. Phosphatidylethanolamine + KDO2-lipid A <=> 1,2-Diacyl-sn-glycerol + PEtN-KDO2-lipid A (R11204, EC 2.7.8.42). Catalysed by KDO II ethanolaminephosphotransferase: eptB (J9880_08185), eptB (J9880_14840).
KDO2-lipid A => KDO2-lipid A 1-(2-aminoethyl diphosphate). Phosphatidylethanolamine + KDO2-lipid A <=> Diacylglycerol + KDO2-lipid A 1-(2-aminoethyl diphosphate) (R11555, EC 2.7.8.43). Catalysed by lipid A ethanolaminephosphotransferase: J9880_19770.
KDO2-lipid A 1-(2-aminoethyl diphosphate) => KDO2-lipid A 1,4'-bis(2-aminoethyl diphosphate). Phosphatidylethanolamine + KDO2-lipid A 1-(2-aminoethyl diphosphate) <=> Diacylglycerol + KDO2-lipid A 1,4'-bis(2-aminoethyl diphosphate) (R11557, EC 2.7.8.43). Catalysed by lipid A ethanolaminephosphotransferase: J9880_19770.
KDO2-lipid A => C16-KDO2-lipid A. Palmitoylphosphatidylcholine + KDO2-lipid A <=> 2-Acyl-sn-glycero-3-phosphocholine + C16-KDO2-lipid A (R12211, EC 2.3.1.251). Catalysed by lipid IVA palmitoyltransferase: pagP.
Octadecanoyl-[acyl-carrier protein] + H. pylori KDO2-lipid IVA <=> Stearoyl-KDO2-lipid IVA + Acyl-carrier protein (R12193, EC 2.3.1.-). Catalysed by Kdo2-lipid IVA lauroyltransferase/acyltransferase: J9880_00715.
3-Deoxy-D-manno-octulosonyl-lipid IV(A) + CMP-3-deoxy-D-manno-octulosonate <=> Di[3-deoxy-D-manno-octulosonyl]-lipid IV(A) + CMP (R06285, EC 2.4.99.13). Catalysed by 3-deoxy-D-manno-octulosonic-acid transferase: waaA.

Other genes on the map
rfaC (J9880_07285): lipopolysaccharide heptosyltransferase RfaC [K02841; EC 2.4.99.23]
rfaF (J9880_07280): ADP-heptose--LPS heptosyltransferase RfaF [K02843; EC 2.4.99.24]
rfaQ (J9880_01940): putative lipopolysaccharide heptosyltransferase III [K02849; EC 2.4.99.25]
rfaQ (J9880_07310): putative lipopolysaccharide heptosyltransferase III [K02849; EC 2.4.99.25]
J9880_07305: glycosyltransferase [K19354; EC 2.4.1.-]
J9880_07315: glycosyltransferase family 4 protein [K02844; EC 2.4.1.-]

The pathway described above: Lipopolysaccharide biosynthesis - Rahnella victoriana
KEGG pathway rvc00540
Class: Metabolism > Glycan biosynthesis and metabolism

Modules complete in this genome
KDO2-lipid A biosynthesis, Raetz pathway, LpxL-LpxM type (M00060)
